# Thiamine metabolism - Rhagoletis zephyria (snowberry fruit fly)
KEGG pathway rze00730
Organism: Rhagoletis zephyria (snowberry fruit fly) (Eukaryotes > Animals > Insects > Diptera)
Genes are placed on KEGG's reference pathway by orthology. The organism may not use every step.
Class: Metabolism > Metabolism of cofactors and vitamins

Reactions
* Thiamin monophosphate => Thiamine. Thiamin monophosphate + H2O <=> Thiamine + Orthophosphate (R02135, EC 3.1.3.1, 3.1.3.2). Catalysed by alkaline phosphatase: 108359542, 108359543, 108359546, 108379652, 108371703, 108374434, 108374435, Alp10 (108375792), 108375794, 108354632, 108355372, Alp12 (108355711), phu (108358049), 108353836; low molecular weight phosphotyrosine protein phosphatase: 108382366, 108375001.
* Thiamine => Thiamin diphosphate. ATP + Thiamine <=> AMP + Thiamin diphosphate (R00619, EC 2.7.6.2). Catalysed by thiamine pyrophosphokinase: 108356591.
* Thiamin diphosphate => Thiamin monophosphate. Thiamin diphosphate + H2O <=> Thiamin monophosphate + Orthophosphate (R00615, EC 3.6.1.15). Catalysed by nucleoside-triphosphatase: 108368643.
* Thiamin diphosphate => Thiamin triphosphate. Thiamin diphosphate + ADP <=> Thiamin triphosphate + AMP (R11319, EC 2.7.4.3). Catalysed by adenylate kinase: Ak1 (108367639), 108379539, Ak2 (108361528), 108381229.
* [Enzyme]-cysteine + L-Cysteine => [Enzyme]-S-sulfanylcysteine. [Enzyme]-cysteine + L-Cysteine <=> [Enzyme]-S-sulfanylcysteine + L-Alanine (R07460, EC 2.8.1.7). Catalysed by cysteine desulfurase: 108366553, 108361289.
